# Inositol phosphate metabolism - Candidatus Symbiobacter mobilis
KEGG pathway cbx00562
Organism: Candidatus Symbiobacter mobilis (Prokaryotes > Bacteria > Betaproteobacteria > Symbiobacter)
The steps and any description are KEGG's general ones. This genome's genes are matched to them by orthology.
Class: Metabolism > Carbohydrate metabolism

[Reactions]
* 1D-myo-Inositol 3-phosphate => myo-Inositol. 1D-myo-Inositol 3-phosphate + H2O <=> myo-Inositol + Orthophosphate (R01187, EC 3.1.3.25). Catalysed by myo-inositol-1(or 4)-monophosphatase: Cenrod_0307.
* Inositol 1-phosphate => myo-Inositol. Inositol 1-phosphate + H2O <=> myo-Inositol + Orthophosphate (R01185, EC 3.1.3.25). Catalysed by myo-inositol-1(or 4)-monophosphatase: Cenrod_0307.
* Glycerone phosphate => D-Glyceraldehyde 3-phosphate. D-Glyceraldehyde 3-phosphate <=> Glycerone phosphate (R01015, EC 5.3.1.1). Catalysed by triosephosphate isomerase (TIM): tpiA (Cenrod_1707).
* myo-Inositol 4-phosphate => myo-Inositol. myo-Inositol 4-phosphate + H2O <=> myo-Inositol + Orthophosphate (R01186, EC 3.1.3.25). Catalysed by myo-inositol-1(or 4)-monophosphatase: Cenrod_0307.
